MapMan bin: RNA processing > RNA surveillance > exosome complex > EXO9 core complex
Species: Erigeron canadensis
Database: MapMan bin assignment (PLAZA 5.0)
Identifier: 16.4.1.1
Parent bin: RNA processing > RNA surveillance > exosome complex
Child terms with annotated genes: RNA processing > RNA surveillance > exosome complex > EXO9 core complex > component RRP40 (1); RNA processing > RNA surveillance > exosome complex > EXO9 core complex > component RRP41 (1); RNA processing > RNA surveillance > exosome complex > EXO9 core complex > component RRP42 (2); RNA processing > RNA surveillance > exosome complex > EXO9 core complex > component RRP43 (1); RNA processing > RNA surveillance > exosome complex > EXO9 core complex > component RRP45 (1); RNA processing > RNA surveillance > exosome complex > EXO9 core complex > component RRP46 (1); RNA processing > RNA surveillance > exosome complex > EXO9 core complex > component RRP4 (1); RNA processing > RNA surveillance > exosome complex > EXO9 core complex > component CSL4 (1); RNA processing > RNA surveillance > exosome complex > EXO9 core complex > component MTR3/RRP41L (1)

RNA processing > RNA surveillance > exosome complex > EXO9 core complex > component RRP40 (1):
- ECA232G2959

RNA processing > RNA surveillance > exosome complex > EXO9 core complex > component RRP41 (1):
ECA234G2549

RNA processing > RNA surveillance > exosome complex > EXO9 core complex > component RRP42 (2):
- ECA238G4099
- ECA236G2666

RNA processing > RNA surveillance > exosome complex > EXO9 core complex > component RRP43 (1):
- ECA248G3203

RNA processing > RNA surveillance > exosome complex > EXO9 core complex > component RRP45 (1):
ECA233G1956

RNA processing > RNA surveillance > exosome complex > EXO9 core complex > component RRP46 (1):
ECA248G2598

RNA processing > RNA surveillance > exosome complex > EXO9 core complex > component RRP4 (1):
ECA247G0279

RNA processing > RNA surveillance > exosome complex > EXO9 core complex > component CSL4 (1):
ECA232G3805

RNA processing > RNA surveillance > exosome complex > EXO9 core complex > component MTR3/RRP41L (1):
ECA238G0155
